5-phospho-alpha-D-ribose 1-diphosphate biosynthesis in Pseudolysinimonas yzui

Class: Metabolic intermediate biosynthesis. Proteins placed by automatic annotation (unreviewed entries).

Sub-pathway: 5-phospho-alpha-D-ribose 1-diphosphate from D-ribose 5-phosphate (route I)
Step 1 of 1: ribose-phosphate diphosphokinase (EC 2.7.6.1). Genes: prs (GCM10011600_19810, A0A8J3M1I9)
  D-ribose 5-phosphate + ATP = 5-phospho-alpha-D-ribose 1-diphosphate + AMP + H(+) [RHEA:15609]
